Organism: Cucumis sativus
Source: MapMan bin assignment (MapMan store resource 536)

Phase (6):
csav3_3g032510 csav3_4g031060 csav3_3g031510 csav3_4g004300 csav3_6g050090 csav3_2g018080

Transfer phase (5):
csav3_4g005030, csav3_3g037260, csav3_1g015810, csav3_7g035270, csav3_ung059470

MapMan bin: Coenzyme metabolism > iron-sulfur cluster assembly machinery > cytosolic CIA system
Identifier: 7.11.3
Parent bin: Coenzyme metabolism > iron-sulfur cluster assembly machinery
Child terms with annotated genes: Coenzyme metabolism > iron-sulfur cluster assembly machinery > cytosolic CIA system > assembly phase (6); Coenzyme metabolism > iron-sulfur cluster assembly machinery > cytosolic CIA system > transfer phase (5)
